Organism: Zea mays CML52
Source: MaizeGDB_E2P2_CML52 E2P2 pathway table (computationally predicted pathway/genome database)

Reactions in order:
1. a dolichyl phosphate + UDP-N-acetyl-α-D-glucosamine => N-acetyl-α-D-glucosaminyl-diphosphodolichol + UMP (EC 2.7.8.15)
   enzyme: UDP-N-acetylglucosamine--dolichyl-phosphate N-acetylglucosaminephosphotransferase, encoded by Zm00019ab107530, Zm00019ab317620
2. N-acetyl-α-D-glucosaminyl-diphosphodolichol + UDP-N-acetyl-α-D-glucosamine => N-acetyl-β-D-glucosaminyl-(1→4)-N-acetyl-α-D-glucosaminyl-diphosphodolichol + H+ + UDP (EC 2.4.1.141)
   enzyme: N-acetylglucosaminyldiphosphodolichol N-acetylglucosaminyltransferase, encoded by Zm00019ab254590, Zm00019ab262210
3. N-acetyl-β-D-glucosaminyl-(1→4)-N-acetyl-α-D-glucosaminyl-diphosphodolichol + GDP-α-D-mannose => β-D-Man-(1→4)-β-D-GlcNAc-(1→4)-α-D-GlcNAc-diphosphodolichol + H+ + GDP (EC 2.4.1.142)
   enzyme: chitobiosyldiphosphodolichol beta-mannosyltransferase, encoded by Zm00019ab006570, Zm00019ab170500, Zm00019ab295460, Zm00019ab388040, Zm00019ab407810
4. β-D-Man-(1→4)-β-D-GlcNAc-(1→4)-α-D-GlcNAc-diphosphodolichol + GDP-α-D-mannose => α-D-Man-(1→3)-β-D-Man-(1→4)-β-D-GlcNAc-(1→4)-α-D-GlcNAc-diphosphodolichol + H+ + GDP (EC 2.4.1.132)
   enzyme: GDP-Man:Man1GlcNAc2-PP-dolichol alpha-1,3-mannosyltransferase, encoded by Zm00019ab070220
5. α-D-Man-(1→3)-β-D-Man-(1→4)-β-D-GlcNAc-(1→4)-α-D-GlcNAc-diphosphodolichol + GDP-α-D-mannose => α-D-Man-(1→3)-[α-D-Man-(1→6)]-α-D-Man-(1→4)-β-D-GlcNAc-(1→4)-α-D-GlcNAc-diphosphodolichol + H+ + GDP (EC 2.4.1.257)
   enzyme: GDP-Man:Man2GlcNAc2-PP-dolichol alpha-1,6-mannosyltransferase, encoded by Zm00019ab070220
6. α-D-Man-(1→3)-[α-D-Man-(1→6)]-α-D-Man-(1→4)-β-D-GlcNAc-(1→4)-α-D-GlcNAc-diphosphodolichol + 2 GDP-α-D-mannose => α-D-Man-(1→2)-α-D-Man-(1→2)-α-D-Man-(1→3)-[α-D-Man-(1→6)]-β-D-Man-(1→4)-β-D-GlcNAc-(1→4)-α-D-GlcNAc-diphosphodolichol + 2 GDP + 2 H+ (EC 2.4.1.131)
   enzyme: GDP-Man:Man3GlcNAc2-PP-dolichol alpha-1,2-mannosyltransferase, encoded by Zm00019ab030030
7. α-D-Man-(1→2)-α-D-Man-(1→2)-α-D-Man-(1→3)-[α-D-Man-(1→6)]-β-D-Man-(1→4)-β-D-GlcNAc-(1→4)-α-D-GlcNAc-diphosphodolichol [in] => α-D-Man-(1→2)-α-D-Man-(1→2)-α-D-Man-(1→3)-[α-D-Man-(1→6)]-β-D-Man-(1→4)-β-D-GlcNAc-(1→4)-α-D-GlcNAc-diphosphodolichol [out]
   no enzyme is linked to this step in the database
8. GDP-α-D-mannose + a dolichyl phosphate => a dolichyl β-D-mannosyl phosphate + GDP (EC 2.4.1.83)
   enzyme: dolichyl-phosphate beta-D-mannosyltransferase, encoded by Zm00019ab057630, Zm00019ab061200, Zm00019ab330760
9. a dolichyl β-D-mannosyl phosphate [in] => a dolichyl β-D-mannosyl phosphate [out]
   no enzyme is linked to this step in the database
10. α-D-Man-(1→2)-α-D-Man-(1→2)-α-D-Man-(1→3)-[α-D-Man-(1→6)]-β-D-Man-(1→4)-β-D-GlcNAc-(1→4)-α-D-GlcNAc-diphosphodolichol + a dolichyl β-D-mannosyl phosphate => α-D-Man-(1→2)-α-D-Man-(1→2)-α-D-Man-(1→3)-[α-D-Man-(1→3)-α-D-Man-(1→6)]-β-D-Man-(1→4)-β-D-GlcNAc-(1→4)-α-D-GlcNAc-diphosphodolichol + a dolichyl phosphate + H+ (EC 2.4.1.258)
   enzyme: dolichyl-P-Man:Man5GlcNAc2-PP-dolichol alpha-1,3-mannosyltransferase, encoded by Zm00019ab118900
   follows step 7
11. α-D-Man-(1→2)-α-D-Man-(1→2)-α-D-Man-(1→3)-[α-D-Man-(1→3)-α-D-Man-(1→6)]-β-D-Man-(1→4)-β-D-GlcNAc-(1→4)-α-D-GlcNAc-diphosphodolichol + a dolichyl β-D-mannosyl phosphate => α-D-Man-(1→2)-α-D-Man-(1→2)-α-D-Man-(1→3)-[α-D-Man-(1→2)-α-D-Man-(1→3)-α-D-Man-(1→6)]-β-D-Man-(1→4)-β-D-GlcNAc-(1→4)-α-D-GlcNAc-diphosphodolichol + a dolichyl phosphate + H+ (EC 2.4.1.259)
   enzyme: dolichyl-P-Man:Man6GlcNAc2-PP-dolichol alpha-1,2-mannosyltransferase, encoded by Zm00019ab116580, Zm00019ab140830, Zm00019ab219500
12. α-D-Man-(1→2)-α-D-Man-(1→2)-α-D-Man-(1→3)-[α-D-Man-(1→2)-α-D-Man-(1→3)-α-D-Man-(1→6)]-β-D-Man-(1→4)-β-D-GlcNAc-(1→4)-α-D-GlcNAc-diphosphodolichol + a dolichyl β-D-mannosyl phosphate => α-D-Man-a-(1→2)-α-D-Man-(1→2)-α-D-Man-(1→3)-[α-D-Man-(1→2)-α-D-Man-(1→3)-[α-D-Man-(1→6)]-α-D-Man-(1→6)]-β-D-Man-(1→4)-β-D-GlcNAc-(1→4)-α-D-GlcNAc-diphosphodolichol + a dolichyl phosphate + H+ (EC 2.4.1.260)
   enzyme: dolichyl-P-Man:Man7GlcNAc2-PP-dolichol alpha-1,6-mannosyltransferase, encoded by Zm00019ab072870, Zm00019ab219430, Zm00019ab414130
13. α-D-Man-a-(1→2)-α-D-Man-(1→2)-α-D-Man-(1→3)-[α-D-Man-(1→2)-α-D-Man-(1→3)-[α-D-Man-(1→6)]-α-D-Man-(1→6)]-β-D-Man-(1→4)-β-D-GlcNAc-(1→4)-α-D-GlcNAc-diphosphodolichol + a dolichyl β-D-mannosyl phosphate => α-D-Man-(1→2)-α-D-Man-(1→2)-α-D-Man-(1→3)-[α-D-Man-(1→2)-α-D-Man-(1→3)-[α-D-Man-(1→2)-α-D-Man-(1→6)]-α-D-Man-(1→6)]-β-D-Man-(1→4)-β-D-GlcNAc-(1→4)-α-D-GlcNAc-diphosphodolichol + a dolichyl phosphate + H+ (EC 2.4.1.261)
   enzyme: dolichyl-P-Man:Man8GlcNAc2-PP-dolichol alpha-1,2-mannosyltransferase, encoded by Zm00019ab116580, Zm00019ab140830, Zm00019ab219500
14. a dolichyl phosphate + UDP-α-D-glucose => a dolichyl β-D-glucosyl phosphate + UDP (EC 2.4.1.117)
   enzyme: dolichyl-phosphate beta-glucosyltransferase, encoded by Zm00019ab060970
15. a dolichyl β-D-glucosyl phosphate [in] => a dolichyl β-D-glucosyl phosphate [out]
   no enzyme is linked to this step in the database
16. α-D-Man-(1→2)-α-D-Man-(1→2)-α-D-Man-(1→3)-[α-D-Man-(1→2)-α-D-Man-(1→3)-[α-D-Man-(1→2)-α-D-Man-(1→6)]-α-D-Man-(1→6)]-β-D-Man-(1→4)-β-D-GlcNAc-(1→4)-α-D-GlcNAc-diphosphodolichol + a dolichyl β-D-glucosyl phosphate => α-D-Glc-(1→3)-α-D-Man-(1→2)-α-D-Man-(1→2)-α-D-Man-(1→3)-[α-D-Man-(1→2)-α-D-Man-(1→3)-[α-D-Man-(1→2)-α-D-Man-(1→6)]-α-D-Man-(1→6)]-β-D-Man-(1→4)-β-D-GlcNAc-(1→4)-α-D-GlcNAc-diphosphodolichol + a dolichyl phosphate + H+ (EC 2.4.1.267)
   enzyme: dolichyl-P-Glc:Man9GlcNAc2-PP-dolichol alpha-1,3-glucosyltransferase, encoded by Zm00019ab015960
   follows step 13
17. α-D-Glc-(1→3)-α-D-Man-(1→2)-α-D-Man-(1→2)-α-D-Man-(1→3)-[α-D-Man-(1→2)-α-D-Man-(1→3)-[α-D-Man-(1→2)-α-D-Man-(1→6)]-α-D-Man-(1→6)]-β-D-Man-(1→4)-β-D-GlcNAc-(1→4)-α-D-GlcNAc-diphosphodolichol + a dolichyl β-D-glucosyl phosphate => α-D-Glc-(1→3)-α-D-Glc-(1→3)-α-D-Man-(1→2)-α-D-Man-(1→2)-α-D-Man-(1→3)-[α-D-Man-(1→2)-α-D-Man-(1→3)-[α-D-Man-(1→2)-α-D-Man-(1→6)]-α-D-Man-(1→6)]-β-D-Man-(1→4)-β-D-GlcNAc-(1→4)-α-D-GlcNAc-diphosphodolichol + a dolichyl phosphate + H+ (EC 2.4.1.265)
   enzyme: dolichyl-P-Glc:Glc1Man9GlcNAc2-PP-dolichol alpha-1,3-glucosyltransferase, encoded by Zm00019ab240820
18. α-D-Glc-(1→3)-α-D-Glc-(1→3)-α-D-Man-(1→2)-α-D-Man-(1→2)-α-D-Man-(1→3)-[α-D-Man-(1→2)-α-D-Man-(1→3)-[α-D-Man-(1→2)-α-D-Man-(1→6)]-α-D-Man-(1→6)]-β-D-Man-(1→4)-β-D-GlcNAc-(1→4)-α-D-GlcNAc-diphosphodolichol + a dolichyl β-D-glucosyl phosphate => α-D-Glc-(1→2)-α-D-Glc-(1→3)-α-D-Glc-(1→3)-α-D-Man-(1→2)-α-D-Man-(1→2)-α-D-Man-(1→3)-[α-D-Man-(1→2)-α-D-Man-(1→3)-[α-D-Man-(1→2)-α-D-Man-(1→6)]-α-D-Man-(1→6)]-β-D-Man-(1→4)-β-D-GlcNAc-(1→4)-α-D-GlcNAc-diphosphodolichol + a dolichyl phosphate + H+ (EC 2.4.1.256)
   enzyme: dolichyl-P-Glc:Glc2Man9GlcNAc2-PP-dolichol alpha-1,2-glucosyltransferase, encoded by Zm00019ab075670
19. α-D-Glc-(1→2)-α-D-Glc-(1→3)-α-D-Glc-(1→3)-α-D-Man-(1→2)-α-D-Man-(1→2)-α-D-Man-(1→3)-[α-D-Man-(1→2)-α-D-Man-(1→3)-[α-D-Man-(1→2)-α-D-Man-(1→6)]-α-D-Man-(1→6)]-β-D-Man-(1→4)-β-D-GlcNAc-(1→4)-α-D-GlcNAc-diphosphodolichol + a [protein]-L-asparagine => a dolichyl diphosphate + Glc3Man9(GlcNAc)2-[protein] [in] + H+ [in] (EC 2.4.99.18)
   enzyme: dolichyl-diphosphooligosaccharide--protein glycotransferase, encoded by Zm00019ab002690, Zm00019ab035050, Zm00019ab040910, Zm00019ab064480, Zm00019ab074220, Zm00019ab092440, Zm00019ab102470, Zm00019ab118020, Zm00019ab136330, Zm00019ab144260, Zm00019ab206760, Zm00019ab281740, Zm00019ab290880, Zm00019ab352590, Zm00019ab366450, Zm00019ab403020, Zm00019ab419900, Zm00019ab432590

Genes (43): Zm00019ab107530, Zm00019ab317620, Zm00019ab254590, Zm00019ab262210, Zm00019ab006570, Zm00019ab170500, Zm00019ab295460, Zm00019ab388040, Zm00019ab407810, Zm00019ab070220, Zm00019ab030030, Zm00019ab057630, Zm00019ab061200, Zm00019ab330760, Zm00019ab118900, Zm00019ab116580, Zm00019ab140830, Zm00019ab219500, Zm00019ab072870, Zm00019ab219430, Zm00019ab414130, Zm00019ab060970, Zm00019ab015960, Zm00019ab240820, Zm00019ab075670, Zm00019ab002690, Zm00019ab035050, Zm00019ab040910, Zm00019ab064480, Zm00019ab074220, Zm00019ab092440, Zm00019ab102470, Zm00019ab118020, Zm00019ab136330, Zm00019ab144260, Zm00019ab206760, Zm00019ab281740, Zm00019ab290880, Zm00019ab352590, Zm00019ab366450, Zm00019ab403020, Zm00019ab419900, Zm00019ab432590

This is the pathway protein N-glycosylation initial phase (eukaryotic)

Identifier: MANNOSYL-CHITO-DOLICHOL-BIOSYNTHESIS
Synonyms: mannosyl-chito-dolichol biosynthesis; eukaryotic N-linked glycosylation initial steps; dolichyl-diphosphooligosaccharide biosynthesis and attachment
Pathway class: Oligosaccharide Biosynthesis; Protein Glycosylation
Linked pathways: Glc3Man9(GlcNAc)2-[protein] -> protein N-glycosylation (yeast) processing in the ER; UDP-α-D-glucose -> UDP-α-D-glucose biosynthesis I; GDP-α-D-mannose -> GDP-mannose biosynthesis; a dolichyl phosphate -> dolichol and dolichyl phosphate biosynthesis
Evidence in the reference record: experimental
References: PMID 11278778, 10336995, 9878760, 16100113, 15615718, 8472892, 3896128

Summary (from the reference record of this pathway):
General Information: Eukaryotes synthesize asparagine-linked glycans using the lipid-linked precursor, dolichyl-diphosphooligosaccharide. Animals, plants, most fungi, Dictyostelium discoideum (slime mold), and Euglena gracilis use this tetradecasaccharide (14-sugar) precursor, although other protists glycosylate the precursor differently [PMID 15665075, 6088086]. The pathway for N-glycosylation is highly conserved. There is sequence similarity between some of the eukaryotic glycosyltransferases and bacterial transferases involved in murein and lipopolysaccharide biosynthesis. In addition, an N-linked protein glycosylation pathway similar to eukaryotes is found in the archaea (reviewed in [PMID 9878760]). The biosynthetic pathway for this lipid-linked precursor begins with the phosphorylation of dolichol, followed by stepwise addition of sugar residues to form the product dolichyl-diphosphooligosaccharide. This pathway is of particular interest in humans, because defects in the glycosyltransferases involved lead to congenital disorders of glycosylation. The genetic analysis of this pathway in a model organism, the budding yeast Saccharomyces cerevisiae, has helped to elucidate the molecular basis of these disorders (reviewed in [PMID 11306275]). Note that in plants, little information is known concerning the biosynthesis of dolichols [PMID 15336563]. Dolichyl phosphate is the essential carrier lipid for glycosyl residues. Each of the glycosyl residues is added by a specific glycosyltransferase, although not all have been defined [PMID 10517826]. Reactions in this pathway without defined or putative enzymes are indicated as hypothetical. The substrate specificity of these enzymes results in a highly ordered assembly of glycosyl residues [PMID 10336995]. Very little information regarding this pathway is available for the species Arabidopsis thaliana.
